Tetrahydrofolate biosynthesis in Herbidospora galbida

Class: Cofactor biosynthesis. Proteins placed by automatic annotation (unreviewed entries).

Sub-pathway: 2-amino-4-hydroxy-6-hydroxymethyl-7,8-dihydropteridine diphosphate from 7,8-dihydroneopterin triphosphate
Step 3 of 4: dihydroneopterin aldolase (EC 4.1.2.25). Genes: folB (FDA94_22585, A0A4V5V0A5)
  7,8-dihydroneopterin = 6-hydroxymethyl-7,8-dihydropterin + glycolaldehyde [RHEA:10540]
Step 4 of 4: 2-amino-4-hydroxy-6-hydroxymethyldihydropteridine diphosphokinase (EC 2.7.6.3). Genes: folK (FDA94_22590, A0A4U3MEP8)
  6-hydroxymethyl-7,8-dihydropterin + ATP = (7,8-dihydropterin-6-yl)methyl diphosphate + AMP + H(+) [RHEA:11412]

Sub-pathway: 7,8-dihydrofolate from 2-amino-4-hydroxy-6-hydroxymethyl-7,8-dihydropteridine diphosphate and 4-aminobenzoate
Step 1 of 2: dihydropteroate synthase (EC 2.5.1.15). Genes: folP (FDA94_22575, A0A4U3MBC3)
  (7,8-dihydropterin-6-yl)methyl diphosphate + 4-aminobenzoate = 7,8-dihydropteroate + diphosphate [RHEA:19949]

Not placed at a step:
Other members. Genes: folP (FDA94_25890, A0A4U3MCJ0)
